Propanoate degradation in Rathayibacter tanaceti

Class: Organic acid metabolism. Proteins placed by automatic annotation (unreviewed entries).

Member: aconitate hydratase (EC 4.2.1.3). Genes: acnA (ACH61_00062, A0A168GC28)
  citrate = D-threo-isocitrate [RHEA:10336]
Member: 3-isopropylmalate dehydratase (EC 4.2.1.33). Genes: leuC_2 (ACH61_01394, A0A166I1Q7)
  (2R,3S)-3-isopropylmalate = (2S)-2-isopropylmalate [RHEA:32287]
